Disease: Sinoatrial Node Dysfunction and Deafness
Species: Mus musculus
Database: Rat Genome Database disease ontology annotations
Identifier: DOID:9004852
Synonyms: SANDD
Parent terms: is a Bradycardia; is a Deafness
Evidence codes: ISO sequence orthology

Genes annotated directly (1):
- Cacna1d (calcium channel, voltage-dependent, L type, alpha 1D subunit): ISO from OMIM; ISO from ClinVar PMID:21131953
